Membrane Lipid Metabolism in Corynebacterium testudinoris DSM 44614
Subsystem of EMBL GEMs Corynebacterium testudinoris DSM 44614, a genome-scale metabolic model of Corynebacterium testudinoris DSM 44614. It holds 22 reactions and 7 genes.
The model file names no subsystems; reactions are grouped by the subsystem or pathway that their identifiers have in BiGG, VMH, KEGG or MetaCyc, so a group may be only a fragment of its pathway.

reaction | equation | compartment | EC | gene rule | PMID
Acetyl-CoA C-acetyltransferase | 2 Acetyl-CoA <-> Acetoacetyl-CoA + CoA | cytosol | 2.3.1.9 | WP_047252026.1 or WP_047253601.1 or WP_047254050.1 | -
3-hydroxyacyl-CoA dehydrogenase (acetoacetyl-CoA) | Acetoacetyl-CoA + H+ + NADH <-> (S)-3-Hydroxybutanoyl-CoA + NAD+ | cytosol | 1.1.1.35 | WP_047254052.1 | -
3-hydroxyacyl-CoA dehydratase (3-hydroxybutanoyl-CoA) | (S)-3-Hydroxybutanoyl-CoA <-> Crotonoyl-CoA + H2O | cytosol | 4.2.1.55 | WP_047254049.1 or WP_083985487.1 | -
Acetyl-CoA C-acyltransferase (butanoyl-CoA) (r) | Acetyl-CoA + Butanoyl-CoA <-> 3-Oxohexanoyl-CoA + CoA | cytosol | 2.3.1.9 | WP_047253601.1 | -
3-hydroxyacyl-CoA dehydrogenase (3-oxohexanoyl-CoA) | 3-Oxohexanoyl-CoA + H+ + NADH <-> (S)-3-Hydroxyhexanoyl-CoA + NAD+ | cytosol | 1.1.1.35 | WP_047254052.1 | -
3-hydroxyacyl-CoA dehydratase (3-hydroxyhexanoyl-CoA) | (S)-3-Hydroxyhexanoyl-CoA <-> H2O + Trans-Hex-2-enoyl-CoA | cytosol | 4.2.1.74 | WP_047254049.1 or WP_047254051.1 or WP_083985487.1 | -
Acyl-CoA dehydrogenase (hexanoyl-CoA) | FAD + Hexanoyl-CoA (n-C6:0CoA) <-> FADH2 + Trans-Hex-2-enoyl-CoA | cytosol | 1.3.99.3 | - | -
Acyl-CoA dehydrogenase (tetradecanoyl-CoA) | FAD + Tetradecanoyl-CoA (n-C14:0CoA) <-> FADH2 + Trans-Tetradec-2-enoyl-CoA | cytosol | 1.3.99.3 | - | -
3-cis-2-trans-enoyl-CoA isomerase | Tetradecenoyl-CoA (n-C14:1CoA) <-> Trans-Tetradec-2-enoyl-CoA | cytosol | 5.3.3.8 | WP_047254049.1 or WP_083985487.1 | -
3-hydroxyacyl-CoA dehydratase (3-hydroxytetradecanoyl-CoA) | (S)-3-Hydroxytetradecanoyl-CoA <-> H2O + Trans-Tetradec-2-enoyl-CoA | cytosol | 4.2.1.74 | WP_047254049.1 or WP_047254051.1 or WP_083985487.1 | -
Acyl-CoA dehydrogenase (hexadecanoyl-CoA) | FAD + Palmitoyl-CoA (n-C16:0CoA) <-> FADH2 + Trans-Hexadec-2-enoyl-CoA | cytosol | 1.3.99.3 | - | -
3-cis-2-trans-enoyl-CoA isomerase | Hexadecenoyl-CoA (n-C16:1CoA) <-> Trans-Hexadec-2-enoyl-CoA | cytosol | 5.3.3.8 | WP_047254049.1 or WP_083985487.1 | -
3-hydroxyacyl-CoA dehydratase (3-hydroxyhexadecanoyl-CoA) | (S)-3-Hydroxyhexadecanoyl-CoA <-> H2O + Trans-Hexadec-2-enoyl-CoA | cytosol | 4.2.1.74 | WP_047254049.1 or WP_047254051.1 or WP_083985487.1 | -
3-cis-2-trans-enoyl-CoA isomerase | Octadecenoyl-CoA (n-C18:1CoA) <-> Trans-Octadec-2-enoyl-CoA | cytosol | 5.3.3.8 | WP_047254049.1 or WP_083985487.1 | -
3-hydroxyacyl-CoA dehydratase (3-hydroxyoctadecanoyl-CoA) | (S)-3-Hydroxyoctadecanoyl-CoA <-> H2O + Trans-Octadec-2-enoyl-CoA | cytosol | 4.2.1.134 | WP_047254049.1 or WP_083985487.1 | -
3-hydroxyacyl-CoA dehydrogenase (3-oxooctanoyl-CoA) | 3-Oxooctanoyl-CoA + H+ + NADH <-> (S)-3-Hydroxyoctanoyl-CoA + NAD+ | cytosol | 1.1.1.35 | WP_047254052.1 | -
3-hydroxyacyl-CoA dehydrogenase (3-oxodecanoyl-CoA) | 3-Oxodecanoyl-CoA + H+ + NADH <-> (S)-3-Hydroxydecanoyl-CoA + NAD+ | cytosol | 1.1.1.35 | WP_047254052.1 | -
3-hydroxyacyl-CoA dehydratase (3-hydroxydecanoyl-CoA) | (S)-3-Hydroxydecanoyl-CoA <-> Trans-Dec-2-enoyl-CoA + H2O | cytosol | 4.2.1.74 | WP_047254049.1 or WP_047254051.1 or WP_083985487.1 | -
3-hydroxyacyl-CoA dehydrogenase (3-oxododecanoyl-CoA) | 3-Oxododecanoyl-CoA + H+ + NADH <-> (S)-3-Hydroxydodecanoyl-CoA + NAD+ | cytosol | 1.1.1.35 | WP_047254052.1 | -
3-hydroxyacyl-CoA dehydrogenase (3-oxotetradecanoyl-CoA) | 3-Oxotetradecanoyl-CoA + H+ + NADH <-> (S)-3-Hydroxytetradecanoyl-CoA + NAD+ | cytosol | 1.1.1.35 | WP_047254052.1 | -
3-hydroxyacyl-CoA dehydrogenase (3-oxohexadecanoyl-CoA) | 3-Oxohexadecanoyl-CoA + H+ + NADH <-> (S)-3-Hydroxyhexadecanoyl-CoA + NAD+ | cytosol | 1.1.1.35 | WP_047254052.1 | -
3-hydroxyacyl-CoA dehydrogenase (3-oxooctadecanoyl-CoA), peroxisomal | 3-Oxooctadecanoyl-CoA + H+ + NADH <-> (S)-3-Hydroxyoctadecanoyl-CoA + NAD+ | cytosol | 1.1.1.35 | WP_047254052.1 | -